Pathway: Arginine biosynthesis - Pseudomonas glycinae
KEGG pathway pgy00220
Organism: Pseudomonas glycinae (Prokaryotes > Bacteria > other Gammaproteobacteria > Pseudomonas)
Projected from a reference pathway through KEGG orthologs, so not all of it need apply to this organism.
Class: Metabolism > Amino acid metabolism

Ornithine biosynthesis, glutamate => ornithine (module M00028, complete in this genome):
1) L-Glutamate => N-Acetyl-L-glutamate. Acetyl-CoA + L-Glutamate <=> CoA + N-Acetyl-L-glutamate (R00259, EC 2.3.1.1). Catalysed by glutamate N-acetyltransferase / amino-acid N-acetyltransferase: argJ (AWU82_26130); amino-acid N-acetyltransferase: argA (AWU82_07755).
2) N-Acetyl-L-glutamate => N-Acetyl-L-glutamate 5-phosphate. ATP + N-Acetyl-L-glutamate <=> ADP + N-Acetyl-L-glutamate 5-phosphate (R02649, EC 2.7.2.8). Catalysed by acetylglutamate kinase: argB (AWU82_07250).
3) N-Acetyl-L-glutamate 5-phosphate => N-Acetyl-L-glutamate 5-semialdehyde. N-Acetyl-L-glutamate 5-semialdehyde + Orthophosphate + NADP+ <=> N-Acetyl-L-glutamate 5-phosphate + NADPH + H+ (R03443, EC 1.2.1.38). Catalysed by N-acetyl-gamma-glutamyl-phosphate reductase: AWU82_09365.
4) N-Acetyl-L-glutamate 5-semialdehyde => N-Acetylornithine. N-Acetylornithine + 2-Oxoglutarate <=> N-Acetyl-L-glutamate 5-semialdehyde + L-Glutamate (R02283, EC 2.6.1.11). Catalysed by acetylornithine/N-succinyldiaminopimelate aminotransferase: AWU82_09070, AWU82_27325.
5) N-Acetylornithine => L-Ornithine. N-Acetylornithine + H2O <=> Acetate + L-Ornithine (R00669, EC 3.5.1.16). Catalysed by acetylornithine deacetylase: AWU82_07750, argE (AWU82_09715). Alternatively: N-Acetylornithine + L-Glutamate <=> L-Ornithine + N-Acetyl-L-glutamate (R02282, EC 2.3.1.35). Catalysed by glutamate N-acetyltransferase / amino-acid N-acetyltransferase: argJ.

Arginine biosynthesis, ornithine => arginine (module M00844, complete in this genome):
1) Carbamoyl phosphate + L-Ornithine => L-Citrulline. Carbamoyl phosphate + L-Ornithine <=> Orthophosphate + L-Citrulline (R01398, EC 2.1.3.3). Catalysed by ornithine carbamoyltransferase: AWU82_25930, argF (AWU82_26645).
2) L-Citrulline + L-Aspartate => N-(L-Arginino)succinate. ATP + L-Citrulline + L-Aspartate <=> AMP + Diphosphate + N-(L-Arginino)succinate (R01954, EC 6.3.4.5). Catalysed by argininosuccinate synthase: AWU82_26595.
3) N-(L-Arginino)succinate => L-Arginine + Fumarate. N-(L-Arginino)succinate <=> Fumarate + L-Arginine (R01086, EC 4.3.2.1). Catalysed by argininosuccinate lyase: argH (AWU82_07420), argH (AWU82_13355).

Further reactions:
  N-Acetyl-L-citrulline => L-Citrulline. N-Acetyl-L-citrulline + H2O <=> Acetate + L-Citrulline (R09107, EC 3.5.1.16). Catalysed by acetylornithine deacetylase: AWU82_07750, argE.
  Ammonia => L-Glutamine. ATP + L-Glutamate + Ammonia <=> ADP + Orthophosphate + L-Glutamine (R00253, EC 6.3.1.2). Catalysed by glutamine synthetase: AWU82_07815, AWU82_07820, AWU82_13440, AWU82_18110, AWU82_18210, AWU82_18525, glnA (AWU82_21545), AWU82_25275.
  Ammonia <=> Carbamoyl phosphate. ATP + Ammonia + HCO3- <=> ADP + Carbamoyl phosphate + H2O (R00150, EC 2.7.2.2). Catalysed by carbamate kinase: arcC (AWU82_25935).
  L-Glutamate <=> Ammonia. L-Glutamate + NADP+ + H2O <=> 2-Oxoglutarate + Ammonia + NADPH + H+ (R00248, EC 1.4.1.4). Catalysed by glutamate dehydrogenase (NADP+): AWU82_16520.
  L-Arginine <=> L-Citrulline. L-Arginine + H2O <=> L-Citrulline + Ammonia (R00552, EC 3.5.3.6). Catalysed by arginine deiminase: arcA (AWU82_25925).
  L-Glutamine => Ammonia. L-Glutamine + H2O <=> L-Glutamate + Ammonia (R00256, EC 3.5.1.2, 3.5.1.38). Catalysed by glutaminase: AWU82_05900; glutamin-(asparagin-)ase: AWU82_02625.
  Urea <=> Urea-1-carboxylate. ATP + Urea + HCO3- <=> ADP + Orthophosphate + Urea-1-carboxylate (R00774, EC 6.3.4.6). Catalysed by urea/guanidine carboxylase: uca (AWU82_23065).
  Urea-1-carboxylate => CO2. Urea-1-carboxylate + H2O <=> 2 CO2 + 2 Ammonia (R00005, EC 3.5.1.54). Catalysed by allophanate hydrolase: atzF (AWU82_23060).
  Urea => Ammonia + HCO3-. Urea + 2 H2O <=> HCO3- + 2 Ammonia (R13420, EC 3.5.1.5). Catalysed by urease subunit alpha: ureC (AWU82_04615); urease subunit beta: AWU82_04620; urease subunit gamma: ureA (AWU82_04635).
  2-Oxoglutarate => L-Glutamate. L-Alanine + 2-Oxoglutarate <=> Pyruvate + L-Glutamate (R00258, EC 2.6.1.2). Catalysed by alanine-synthesizing transaminase: AWU82_23940.
  2-Oxoglutarate => L-Glutamate. L-Aspartate + 2-Oxoglutarate <=> Oxaloacetate + L-Glutamate (R00355, EC 2.6.1.1). Catalysed by aspartate aminotransferase: AWU82_00455.

Modules complete in this genome:
  Ornithine biosynthesis, glutamate => ornithine (M00028)
  Arginine biosynthesis, ornithine => arginine (M00844)
